Pectin degradation in Brassica rapa subsp. chinensis

Class: Glycan metabolism. Proteins placed by automatic annotation (unreviewed entries).

Sub-pathway: 2-dehydro-3-deoxy-D-gluconate from pectin
Step 1 of 5: pectinesterase (EC 3.1.1.11). Genes: Q2PYP0, MF27 (A0A1B3TNS0)
  [(1->4)-alpha-D-galacturonosyl methyl ester](n) + n H2O = [(1->4)-alpha-D-galacturonosyl](n) + n methanol + n H(+) [RHEA:22380]

Not placed at a step:
Other members. Genes: MF23b (U3RF71), MF23a (U3RKD7), A0A097BQP6
